Organism: Porphyromonas crevioricanis. Proteins placed by automatic annotation (unreviewed entries).

Sub-pathway: CoA from (R)-pantothenate
Step 1 of 5: pantothenate kinase (EC 2.7.1.33). Genes: coaX (NCTC12858_01335, A0A0A2FFM3)
  (R)-pantothenate + ATP = (R)-4'-phosphopantothenate + ADP + H(+) [RHEA:16373]
Step 3 of 5: phosphopantothenoylcysteine decarboxylase (EC 4.1.1.36); phosphopantothenate--cysteine ligase (CTP) (EC 6.3.2.5). Genes: coaBC (NCTC12858_01507, A0A0A2FCH6)
  N-[(R)-4-phosphopantothenoyl]-L-cysteine + H(+) = (R)-4'-phosphopantetheine + CO2 [RHEA:16793]
  (R)-4'-phosphopantothenate + L-cysteine + CTP = N-[(R)-4-phosphopantothenoyl]-L-cysteine + CMP + diphosphate + H(+) [RHEA:19397]
Step 4 of 5: pantetheine-phosphate adenylyltransferase (EC 2.7.7.3). Genes: coaD (NCTC12858_01112, A0A2X4PZM0)
  (R)-4'-phosphopantetheine + ATP + H(+) = 3'-dephospho-CoA + diphosphate [RHEA:19801]
Step 5 of 5: dephospho-CoA kinase (EC 2.7.1.24). Genes: coaE (NCTC12858_00562, A0A0A2FGW7)
  3'-dephospho-CoA + ATP = ADP + CoA + H(+) [RHEA:18245]

Pathway: coenzyme A biosynthesis (cofactor biosynthesis) in Porphyromonas crevioricanis.
